Organism: Naganishia liquefaciens. Proteins placed by automatic annotation (unreviewed entries).

Member: adenylyl-sulfate kinase (EC 2.7.1.25); sulfate adenylyltransferase (EC 2.7.7.4). Genes: MET3 (NliqN6_1152, A0A8H3TQI7)
  adenosine 5'-phosphosulfate + ATP = 3'-phosphoadenylyl sulfate + ADP + H(+) [RHEA:24152]
  sulfate + ATP + H(+) = adenosine 5'-phosphosulfate + diphosphate [RHEA:18133]

Pathway: sulfate assimilation (sulfur metabolism) in Naganishia liquefaciens.
